Pathway: Lipoic acid metabolism - Leucobacter triazinivorans
KEGG pathway ltr00785
Organism: Leucobacter triazinivorans (Prokaryotes > Bacteria > Actinomycetota > Leucobacter)
Derived from the reference map by orthology, which does not show that the pathway is active here.
Class: Metabolism > Metabolism of cofactors and vitamins

Pyruvate oxidation, pyruvate => acetyl-CoA (module M00307, complete in this genome):
Step 1: Pyruvate + Thiamin diphosphate => 2-(alpha-Hydroxyethyl)thiamine diphosphate. Pyruvate + Thiamin diphosphate <=> 2-(alpha-Hydroxyethyl)thiamine diphosphate + CO2 (R00014, EC 1.2.4.1). Catalysed by pyruvate dehydrogenase E1 component: EVS81_04920, aceE (EVS81_00365).
Step 2: 2-(alpha-Hydroxyethyl)thiamine diphosphate + Enzyme N6-(lipoyl)lysine <=> [Dihydrolipoyllysine-residue acetyltransferase] S-acetyldihydrolipoyllysine + Thiamin diphosphate (R03270, EC 1.2.4.1). Catalysed by pyruvate dehydrogenase E1 component: EVS81_04920, aceE.
Step 3: [Dihydrolipoyllysine-residue acetyltransferase] S-acetyldihydrolipoyllysine => Acetyl-CoA + Enzyme N6-(dihydrolipoyl)lysine. Acetyl-CoA + Enzyme N6-(dihydrolipoyl)lysine <=> CoA + [Dihydrolipoyllysine-residue acetyltransferase] S-acetyldihydrolipoyllysine (R02569, EC 2.3.1.12). Catalysed by pyruvate dehydrogenase E2 component (dihydrolipoyllysine-residue acetyltransferase): sucB (EVS81_00495), EVS81_09675.
Alternative to steps 1-3: Pyruvate => Acetyl-CoA. Pyruvate + CoA + NAD+ <=> Acetyl-CoA + CO2 + NADH + H+ (R00209, EC 1.2.1.104). Catalysed by pyruvate dehydrogenase E1 component: EVS81_04920, aceE; dihydrolipoyl dehydrogenase: lpdA (EVS81_00500); pyruvate dehydrogenase E2 component (dihydrolipoyllysine-residue acetyltransferase): sucB, EVS81_09675.
Step 4: Enzyme N6-(dihydrolipoyl)lysine <=> Enzyme N6-(lipoyl)lysine. Enzyme N6-(dihydrolipoyl)lysine + NAD+ <=> Enzyme N6-(lipoyl)lysine + NADH + H+ (R07618, EC 1.8.1.4). Catalysed by dihydrolipoyl dehydrogenase: lpdA.

Lipoic acid biosynthesis, plants and bacteria, octanoyl-ACP => dihydrolipoyl-E2/H (module M00881, complete in this genome):
Step 1: Octanoyl-[acp] => [Lipoyl-carrier protein E2]-N6-octanoyl-L-lysine. Octanoyl-[acp] + Lipoyl-carrier protein E2 <=> [Lipoyl-carrier protein E2]-N6-octanoyl-L-lysine + Acyl-carrier protein (R12427, EC 2.3.1.181). Catalysed by lipoyl(octanoyl) transferase: lipB (EVS81_02640).
Step 2: [Lipoyl-carrier protein E2]-N6-octanoyl-L-lysine => Enzyme N6-(dihydrolipoyl)lysine. [Lipoyl-carrier protein E2]-N6-octanoyl-L-lysine + [Fe-S] cluster scaffold protein carrying a [4Fe-4S]2+ cluster + 2 S-Adenosyl-L-methionine + 2 Reduced [2Fe-2S] ferredoxin + 8 H+ <=> Enzyme N6-(dihydrolipoyl)lysine + [Fe-S] cluster scaffold protein + 2 Hydrogen sulfide + 4 Fe2+ + 2 L-Methionine + 2 5'-Deoxyadenosine + 2 Oxidized [2Fe-2S] ferredoxin (R12423, EC 2.8.1.8). Catalysed by lipoyl synthase: lipA (EVS81_02645).
Step 3: From the substrate of step 1: Octanoyl-[acp] => [Glycine cleavage system H]-N6-octanoyl-L-lysine. Octanoyl-[acp] + Glycine cleavage system H <=> [Glycine cleavage system H]-N6-octanoyl-L-lysine + Acyl-carrier protein (R12428, EC 2.3.1.181). Catalysed by lipoyl(octanoyl) transferase: lipB.
Step 4: [Glycine cleavage system H]-N6-octanoyl-L-lysine => Dihydrolipoylprotein. [Glycine cleavage system H]-N6-octanoyl-L-lysine + [Fe-S] cluster scaffold protein carrying a [4Fe-4S]2+ cluster + 2 S-Adenosyl-L-methionine + 2 Reduced [2Fe-2S] ferredoxin + 8 H+ <=> Dihydrolipoylprotein + [Fe-S] cluster scaffold protein + 2 Hydrogen sulfide + 4 Fe2+ + 2 L-Methionine + 2 5'-Deoxyadenosine + 2 Oxidized [2Fe-2S] ferredoxin (R12424, EC 2.8.1.8). Catalysed by lipoyl synthase: lipA.

Glycine cleavage system (module M00621, complete in this genome):
Step 1: Glycine + Lipoylprotein <=> [Protein]-S8-aminomethyldihydrolipoyllysine + CO2 (R03425, EC 1.4.4.2). Catalysed by glycine cleavage system P protein (glycine dehydrogenase): gcvP (EVS81_04520).
Step 2: [Protein]-S8-aminomethyldihydrolipoyllysine + Tetrahydrofolate <=> Dihydrolipoylprotein + 5,10-Methylenetetrahydrofolate + Ammonia (R04125, EC 2.1.2.10). Catalysed by glycine cleavage system T protein (aminomethyltransferase): EVS81_04515.
Step 3: Dihydrolipoylprotein <=> Lipoylprotein. Dihydrolipoylprotein + NAD+ <=> Lipoylprotein + NADH + H+ (R03815, EC 1.8.1.4). Catalysed by dihydrolipoyl dehydrogenase: lpdA.
Step 4: From the substrate of step 2: Glycine + Tetrahydrofolate => Ammonia + 5,10-Methylenetetrahydrofolate. Glycine + Tetrahydrofolate + NAD+ <=> 5,10-Methylenetetrahydrofolate + Ammonia + CO2 + NADH + H+ (R01221, EC 1.4.1.27). Catalysed by glycine cleavage system P protein (glycine dehydrogenase): gcvP; dihydrolipoyl dehydrogenase: lpdA; glycine cleavage system T protein (aminomethyltransferase): EVS81_04515; glycine cleavage system H protein: gcvH (EVS81_04510).

Further reactions:
Links Enzyme N6-(dihydrolipoyl)lysine + 2-Methylpropanoyl-CoA and [Dihydrolipoyllysine-residue (2-methylpropanoyl)transferase] S-(2-methylpropanoyl)dihydrolipoyllysine. 2-Methylpropanoyl-CoA + Enzyme N6-(dihydrolipoyl)lysine <=> CoA + [Dihydrolipoyllysine-residue (2-methylpropanoyl)transferase] S-(2-methylpropanoyl)dihydrolipoyllysine (R02662, EC 2.3.1.168). Catalysed by 2-oxoisovalerate dehydrogenase E2 component (dihydrolipoyl transacylase): EVS81_09090.
Links Enzyme N6-(dihydrolipoyl)lysine + (S)-2-Methylbutanoyl-CoA and [Dihydrolipoyllysine-residue (2-methylpropanoyl)transferase] S-(2-methylbutanoyl)dihydrolipoyllysine. (S)-2-Methylbutanoyl-CoA + Enzyme N6-(dihydrolipoyl)lysine <=> CoA + [Dihydrolipoyllysine-residue (2-methylpropanoyl)transferase] S-(2-methylbutanoyl)dihydrolipoyllysine (R03174, EC 2.3.1.168). Catalysed by 2-oxoisovalerate dehydrogenase E2 component (dihydrolipoyl transacylase): EVS81_09090.
Links Enzyme N6-(dihydrolipoyl)lysine + 3-Methylbutanoyl-CoA and [Dihydrolipoyllysine-residue (2-methylpropanoyl)transferase] S-(3-methylbutanoyl)dihydrolipoyllysine. 3-Methylbutanoyl-CoA + Enzyme N6-(dihydrolipoyl)lysine <=> CoA + [Dihydrolipoyllysine-residue (2-methylpropanoyl)transferase] S-(3-methylbutanoyl)dihydrolipoyllysine (R04097, EC 2.3.1.168). Catalysed by 2-oxoisovalerate dehydrogenase E2 component (dihydrolipoyl transacylase): EVS81_09090.
2-Oxoglutarate + Thiamin diphosphate => 3-Carboxy-1-hydroxypropyl-ThPP. 2-Oxoglutarate + Thiamin diphosphate <=> 3-Carboxy-1-hydroxypropyl-ThPP + CO2 (R00621, EC 1.2.4.2). Catalysed by multifunctional 2-oxoglutarate metabolism enzyme: EVS81_03475.
3-Carboxy-1-hydroxypropyl-ThPP + Enzyme N6-(lipoyl)lysine <=> [Dihydrolipoyllysine-residue succinyltransferase] S-succinyldihydrolipoyllysine + Thiamin diphosphate (R03316, EC 1.2.4.2). Catalysed by multifunctional 2-oxoglutarate metabolism enzyme: EVS81_03475.
Links Thiamin diphosphate + 3-Methyl-2-oxobutanoic acid and 2-Methyl-1-hydroxypropyl-ThPP. 3-Methyl-2-oxobutanoic acid + Thiamin diphosphate <=> 2-Methyl-1-hydroxypropyl-ThPP + CO2 (R07599, EC 1.2.4.4). Catalysed by 2-oxoisovalerate dehydrogenase E1 component subunit alpha: EVS81_09080, EVS81_13230; 2-oxoisovalerate dehydrogenase E1 component subunit beta: EVS81_09085; 2-oxoisovalerate dehydrogenase E1 component: EVS81_09670.
Links 2-Methyl-1-hydroxypropyl-ThPP + Enzyme N6-(lipoyl)lysine and Thiamin diphosphate + [Dihydrolipoyllysine-residue (2-methylpropanoyl)transferase] S-(2-methylpropanoyl)dihydrolipoyllysine. 2-Methyl-1-hydroxypropyl-ThPP + Enzyme N6-(lipoyl)lysine <=> [Dihydrolipoyllysine-residue (2-methylpropanoyl)transferase] S-(2-methylpropanoyl)dihydrolipoyllysine + Thiamin diphosphate (R07600, EC 1.2.4.4). Catalysed by 2-oxoisovalerate dehydrogenase E1 component subunit alpha: EVS81_09080, EVS81_13230; 2-oxoisovalerate dehydrogenase E1 component subunit beta: EVS81_09085; 2-oxoisovalerate dehydrogenase E1 component: EVS81_09670.
Links Thiamin diphosphate + 4-Methyl-2-oxopentanoate and 3-Methyl-1-hydroxybutyl-ThPP. 4-Methyl-2-oxopentanoate + Thiamin diphosphate <=> 3-Methyl-1-hydroxybutyl-ThPP + CO2 (R07601, EC 1.2.4.4). Catalysed by 2-oxoisovalerate dehydrogenase E1 component subunit alpha: EVS81_09080, EVS81_13230; 2-oxoisovalerate dehydrogenase E1 component subunit beta: EVS81_09085; 2-oxoisovalerate dehydrogenase E1 component: EVS81_09670.
Links 3-Methyl-1-hydroxybutyl-ThPP + Enzyme N6-(lipoyl)lysine and Thiamin diphosphate + [Dihydrolipoyllysine-residue (2-methylpropanoyl)transferase] S-(3-methylbutanoyl)dihydrolipoyllysine. 3-Methyl-1-hydroxybutyl-ThPP + Enzyme N6-(lipoyl)lysine <=> [Dihydrolipoyllysine-residue (2-methylpropanoyl)transferase] S-(3-methylbutanoyl)dihydrolipoyllysine + Thiamin diphosphate (R07602, EC 1.2.4.4). Catalysed by 2-oxoisovalerate dehydrogenase E1 component subunit alpha: EVS81_09080, EVS81_13230; 2-oxoisovalerate dehydrogenase E1 component subunit beta: EVS81_09085; 2-oxoisovalerate dehydrogenase E1 component: EVS81_09670.
Links Thiamin diphosphate + (S)-3-Methyl-2-oxopentanoic acid and 2-Methyl-1-hydroxybutyl-ThPP. (S)-3-Methyl-2-oxopentanoic acid + Thiamin diphosphate <=> 2-Methyl-1-hydroxybutyl-ThPP + CO2 (R07603, EC 1.2.4.4). Catalysed by 2-oxoisovalerate dehydrogenase E1 component subunit alpha: EVS81_09080, EVS81_13230; 2-oxoisovalerate dehydrogenase E1 component subunit beta: EVS81_09085; 2-oxoisovalerate dehydrogenase E1 component: EVS81_09670.
Links 2-Methyl-1-hydroxybutyl-ThPP + Enzyme N6-(lipoyl)lysine and Thiamin diphosphate + [Dihydrolipoyllysine-residue (2-methylpropanoyl)transferase] S-(2-methylbutanoyl)dihydrolipoyllysine. 2-Methyl-1-hydroxybutyl-ThPP + Enzyme N6-(lipoyl)lysine <=> [Dihydrolipoyllysine-residue (2-methylpropanoyl)transferase] S-(2-methylbutanoyl)dihydrolipoyllysine + Thiamin diphosphate (R07604, EC 1.2.4.4). Catalysed by 2-oxoisovalerate dehydrogenase E1 component subunit alpha: EVS81_09080, EVS81_13230; 2-oxoisovalerate dehydrogenase E1 component subunit beta: EVS81_09085; 2-oxoisovalerate dehydrogenase E1 component: EVS81_09670.
[Dihydrolipoyllysine-residue succinyltransferase] S-succinyldihydrolipoyllysine => Succinyl-CoA + Enzyme N6-(dihydrolipoyl)lysine. Succinyl-CoA + Enzyme N6-(dihydrolipoyl)lysine <=> CoA + [Dihydrolipoyllysine-residue succinyltransferase] S-succinyldihydrolipoyllysine (R02570, EC 2.3.1.61). Catalysed by multifunctional 2-oxoglutarate metabolism enzyme: EVS81_03475.
(R)-Lipoate => Lipoyl-AMP. ATP + (R)-Lipoate <=> Diphosphate + Lipoyl-AMP (R07770, EC 6.3.1.20). Catalysed by lipoate---protein ligase: EVS81_09705.
Octanoic acid => [Lipoyl-carrier protein E2]-N6-octanoyl-L-lysine. ATP + Octanoic acid + Lipoyl-carrier protein E2 <=> [Lipoyl-carrier protein E2]-N6-octanoyl-L-lysine + AMP + Diphosphate (R12429, EC 6.3.1.20). Catalysed by lipoate---protein ligase: EVS81_09705.
(R)-Lipoate => Lipoylprotein. ATP + (R)-Lipoate + Glycine cleavage system H <=> Lipoylprotein + AMP + Diphosphate (R12433, EC 6.3.1.20). Catalysed by lipoate---protein ligase: EVS81_09705.
Dihydrolipoate => Dihydrolipoyl-AMP. ATP + Dihydrolipoate <=> Dihydrolipoyl-AMP + Diphosphate (R12434). Catalysed by lipoate---protein ligase: EVS81_09705.
(R)-Lipoate => Enzyme N6-(lipoyl)lysine. ATP + (R)-Lipoate + Lipoyl-carrier protein E2 <=> Enzyme N6-(lipoyl)lysine + AMP + Diphosphate (R12449, EC 6.3.1.20). Catalysed by lipoate---protein ligase: EVS81_09705.

Modules complete in this genome:
Glycine cleavage system (M00621)
Pyruvate oxidation, pyruvate => acetyl-CoA (M00307)
Lipoic acid biosynthesis, plants and bacteria, octanoyl-ACP => dihydrolipoyl-E2/H (M00881)
